EMBL GEMs Rhodovibrio salinarum DSM 9154: Glycolysis / Gluconeogenesis
Organism: Rhodovibrio salinarum DSM 9154
19 reactions and 22 genes.
The model file names no subsystems; reactions are grouped by the subsystem or pathway that their identifiers have in BiGG, VMH, KEGG or MetaCyc, so a group may be only a fragment of its pathway.

1. Alcohol dehydrogenase (ethanol, NADP) (ALCD2y), EC 1.1.1.1, 1.1.1.184, 1.1.1.2
   Ethanol + NADP+ ⇌ Acetaldehyde + H+ + NADPH  (cytosol)
   Genes: WP_027288686.1

2. Enolase (ENO), EC 4.2.1.11
   D-Glycerate 2-phosphate ⇌ H2O + Phosphoenolpyruvate  (cytosol)
   Genes: WP_027288963.1

3. Pyruvate kinase (PYK), EC 2.7.1.40
   ADP + H+ + Phosphoenolpyruvate → ATP + Pyruvate  (cytosol)
   Genes: WP_027288303.1 or WP_027289240.1

4. Pyruvate-ferredoxin oxidoreductase (POR_syn), EC 1.2.7.1, 1.2.7.11
   CoA + Pyruvate + 2 Oxidized ferredoxin → Acetyl-CoA + CO2 + H+ + 2 Reduced ferredoxin  (cytosol)

5. Phosphoenolpyruvate synthase (PPS), EC 2.7.9.2
   ATP + H2O + Pyruvate → AMP + 2 H+ + Phosphoenolpyruvate + Phosphate  (cytosol)
   Genes: WP_081728548.1

6. Glycine-cleavage complex (GCCc), EC 1.8.1.4
   NAD+ + Dihydrolipolprotein → H+ + NADH + Lipoylprotein  (cytosol)
   Genes: WP_027287216.1 or WP_027288640.1

7. Hexokinase (D-glucose:ATP) (HEX1), EC 2.7.1.2
   ATP + D-Glucose → ADP + D-Glucose 6-phosphate + H+  (cytosol)
   Genes: WP_037255999.1 or WP_051431932.1

8. Glucose-6-phosphate isomerase (PGI), EC 5.3.1.9
   D-Glucose 6-phosphate ⇌ D-Fructose 6-phosphate  (cytosol)
   Genes: WP_037255840.1

9. Fructose 6-phosphate aldolase (F6PA), EC 4.1.2
   D-Fructose 6-phosphate ⇌ Dihydroxyacetone + Glyceraldehyde 3-phosphate  (cytosol)

10. Glyceraldehyde-3-phosphate dehydrogenase (GAPD), EC 1.2.1.59
   Glyceraldehyde 3-phosphate + NAD+ + Phosphate ⇌ 3-Phospho-D-glyceroyl phosphate + H+ + NADH  (cytosol)
   Genes: WP_027288317.1

11. Phosphoglycerate kinase (PGK), EC 2.7.2.3
   3-Phospho-D-glycerate + ATP ⇌ 3-Phospho-D-glyceroyl phosphate + ADP  (cytosol)
   Genes: WP_027287219.1

12. Triose-phosphate isomerase (TPI), EC 5.3.1.1
   Dihydroxyacetone phosphate ⇌ Glyceraldehyde 3-phosphate  (cytosol)
   Genes: WP_027287219.1 or WP_027288967.1

13. Phosphofructokinase (PFK), EC 2.7.1.11
   ATP + D-Fructose 6-phosphate → ADP + D-Fructose 1,6-bisphosphate + H+  (cytosol)
   Genes: WP_027287602.1

14. Fructose-bisphosphatase (FBP), EC 3.1.3.11
   D-Fructose 1,6-bisphosphate + H2O → D-Fructose 6-phosphate + Phosphate  (cytosol)
   Genes: WP_027288916.1 or WP_037256277.1 or WP_051431892.1

15. PEPCK re (PEPCK_re), EC 4.1.1.32
   GTP + Oxaloacetate → CO2 + GDP + Phosphoenolpyruvate  (cytosol)
   Genes: WP_027287585.1

16. Phosphoglycerate mutase (PGM), EC 5.4.2.12
   D-Glycerate 2-phosphate ⇌ 3-Phospho-D-glycerate  (cytosol)
   Genes: WP_027289122.1 or WP_037255491.1 or WP_051431774.1

17. Glycogen phosphorylase (GLCP)
   Glycogen + Phosphate → D-Glucose 1-phosphate  (cytosol)

18. Glucose-1-phosphate adenylyltransferase (GLGC), EC 2.7.7.27
   ATP + D-Glucose 1-phosphate + H+ → ADPglucose + Diphosphate  (cytosol)
   Genes: WP_037255842.1

19. Glycogen synthase (ADPGlc) (GLCS1), EC 2.4.1.21
   ADPglucose → ADP + Glycogen + H+  (cytosol)

Genes: WP_027288686.1, WP_027288963.1, WP_027288916.1, WP_037256277.1, WP_051431892.1, WP_027288317.1, WP_027287216.1, WP_027288640.1, WP_037255842.1, WP_037255999.1, WP_051431932.1, WP_027287585.1, WP_027287602.1, WP_037255840.1, WP_027287219.1, WP_027289122.1, WP_037255491.1, WP_051431774.1, WP_081728548.1, WP_027288303.1, WP_027289240.1, WP_027288967.1